Phytoene biosynthesis in Cryobacterium gelidum

Class: Carotenoid biosynthesis. Proteins placed by automatic annotation (unreviewed entries).

Other members. Genes: E3T50_14275 (A0A4R9ARH9)
